ABC transporters - Bradyrhizobium dasycarpae
KEGG pathway bdy02010
Organism: Bradyrhizobium dasycarpae (Prokaryotes > Bacteria > Alphaproteobacteria > Bradyrhizobium)
Genes are placed on KEGG's reference pathway by orthology. The organism may not use every step.
Only part of this genome's gene assignments is listed here.
Class: Environmental Information Processing > Membrane transport

Interactions and regulation (reference wiring, genes placed by orthology):
- Key: -> activation, -| inhibition, => induced expression, =| repressed expression, --- binding, -+- dissociation, ..> indirect effect, -/- lost interaction, ... state change.
- Orthophosphate is linked to pstC (relation type not given)
- Nitrate/Nitrite/Cyanate is linked to ntrB (relation type not given)
- Orthophosphoric monoester is linked to the complex of phnC + phnD (relation type not given)
- L-Glutamate/L-Aspartate is linked to ACETMP_18695 [gltL] (relation type not given)
- Lipoprotein is linked to ACETMP_08005 [lolC_E_F] (relation type not given)
- Lipopolysaccharide is linked to lptB (relation type not given)
- Heme is linked to the complex of ccmA + ccmB (relation type not given)
- Urea is linked to the complex of urtD/ACETMP_20740 [urtD] + urtA (relation type not given)

Genes:
- pstC (ACETMP_25855): phosphate transport system permease protein [K02037]
- phnC (ACETMP_26690): phosphonate transport system ATP-binding protein [K02041; EC 7.3.2.2]
- phnD (ACETMP_26695): phosphonate transport system substrate-binding protein [K02044]
- ccmA (ACETMP_22840): heme exporter protein A [K02193; EC 7.6.2.5]
- ccmB (ACETMP_22845): heme exporter protein B [K02194]
- lptB (ACETMP_24135): lipopolysaccharide export system ATP-binding protein [K06861; EC 7.5.2.5]
- ACETMP_08005: lipoprotein-releasing ABC transporter permease subunit [K09808]
- ftsE (ACETMP_19390): cell division transport system ATP-binding protein [K09812]
- ACETMP_18695: amino acid ABC transporter ATP-binding protein [K10004; EC 7.4.2.1]
- mmsB (ACETMP_11825): putative multiple sugar transport system permease protein [K10547]
- mmsA (ACETMP_11830): putative multiple sugar transport system ATP-binding protein [K10548; EC 7.5.2.-]
- urtA (ACETMP_28045): urea ABC transporter substrate-binding protein [K11959]
- ACETMP_20740: ABC transporter ATP-binding protein [K11962]
- urtD (ACETMP_25260): urea ABC transporter ATP-binding protein UrtD [K11962]
- ntrB (ACETMP_01465): nitrate/nitrite transport system permease protein [K15577]
- ntrB (ACETMP_13675): nitrate/nitrite transport system permease protein [K15577]
